7-cyano-7-deazaguanine biosynthesis in Xenorhabdus szentirmaii DSM 16338

Class: Purine metabolism. Proteins placed by automatic annotation (unreviewed entries).

Member: 6-carboxytetrahydropterin synthase (EC 4.1.2.50). Genes: queD (XSR1_190084, W1IUM9)
  7,8-dihydroneopterin 3'-triphosphate + H2O = 6-carboxy-5,6,7,8-tetrahydropterin + triphosphate + acetaldehyde + 2 H(+) [RHEA:27966]
Member: 7-carboxy-7-deazaguanine synthase (EC 4.3.99.3). Genes: ygcF (XSR1_190085, W1IX10)
  6-carboxy-5,6,7,8-tetrahydropterin + H(+) = 7-carboxy-7-carbaguanine + NH4(+) [RHEA:27974]
Member: 7-cyano-7-deazaguanine synthase (EC 6.3.4.20). Genes: queC (XSR1_30110, W1J046)
  7-carboxy-7-carbaguanine + NH4(+) + 2 ATP = 7-cyano-7-carbaguanine + 2 AMP + 2 diphosphate + 2 H(+) [RHEA:27982]
